Organism: Niveibacterium microcysteis HC41, genome GCF_017161445.1 (Betaproteobacteria); 6 of 8 orthologous groups of one pathway present.

- UbiE, Ubiquinone/menaquinone biosynthesis C-methylase UbiE/MenG (COG2226): JY500_RS00270 (WP_206254664.1, 245 aa), JY500_RS00890 (WP_206254742.1, 252 aa), JY500_RS01370 (WP_206254811.1, 259 aa), JY500_RS01850 (WP_172201425.1, 193 aa), JY500_RS05140 (WP_206255287.1, 270 aa), JY500_RS05535 (WP_172203744.1, 256 aa), JY500_RS06180 (WP_206255542.1, 245 aa), JY500_RS11165 (WP_172200287.1, 239 aa), JY500_RS13080 (WP_206253005.1, 261 aa), JY500_RS13905 (WP_206253273.1, 475 aa), JY500_RS15850 (WP_172197324.1, 298 aa), JY500_RS16060 (WP_206253796.1, 232 aa), JY500_RS17105 (WP_246479668.1, 249 aa)
- BioF, 7-keto-8-aminopelargonate synthetase (COG0156; EC 2.3.1.47): JY500_RS13070 (WP_206253001.1, 385 aa)
  6-carboxyhexanoyl-[ACP] + L-alanine + H(+) = (8S)-8-amino-7-oxononanoate + holo-[ACP] + CO2
- BioA, Adenosylmethionine-8-amino-7-oxononanoate aminotransferase (COG0161; EC 2.6.1.62): JY500_RS10550 (WP_246479870.1, 445 aa), JY500_RS13065 (WP_206252999.1, 436 aa), JY500_RS13525 (WP_206253133.1, 463 aa)
  (8S)-8-amino-7-oxononanoate + S-adenosyl-L-methionine = S-adenosyl-4-methylsulfanyl-2-oxobutanoate + (7R,8S)-7,8-diammoniononanoate
- BioD, Dethiobiotin synthetase (COG0132; EC 6.3.3.3): JY500_RS13085 (WP_206253007.1, 223 aa)
  (7R,8S)-7,8-diammoniononanoate + CO2 + ATP = (4R,5S)-dethiobiotin + ADP + phosphate + 3 H(+)
- BioB, Biotin synthase (COG0502; EC 2.8.1.6): JY500_RS15820 (WP_206253760.1, 329 aa)
  (4R,5S)-dethiobiotin + (sulfur carrier)-SH + 2 reduced [2Fe-2S]-[ferredoxin] + 2 S-adenosyl-L-methionine = (sulfur carrier)-H + biotin + 2 5'-deoxyadenosine + 2 L-methionine + 2 oxidized [2Fe-2S]-[ferredoxin]
- BirA2, Biotin-protein ligase (COG0340; EC 6.3.4.15): JY500_RS17750 (WP_206254010.1, 263 aa)
  biotin + L-lysyl-[protein] + ATP = N(6)-biotinyl-L-lysyl-[protein] + AMP + diphosphate + H(+)
Not found in this genome: CypX (COG2124), BioW (COG1424)

Pathway or system: Biotin biosynthesis.
